MapMan bin: cell > organisation > cytoskeleton > actin > actin binding;cell > organisation
Species: Chlamydomonas reinhardtii
Database: MapMan bin assignment (MapMan 3, JGI v5.5)
Parent bin: cell > organisation > cytoskeleton > actin > actin binding;cell

Genes assigned to this bin (1):
- CHLRE_12g555550v5 (uncharacterized protein)
